Organism: Medicago truncatula
Source: MapMan bin assignment (PLAZA 5.0)

Genes assigned to this bin (2):
- Medtr8g058520
- Medtr7g108820

MapMan bin: External stimuli response > light > red/far red light > substrate adaptor of  phytochrome signalling SCF ubiquitin ligase (EID1)
Identifier: 26.1.1.4
Parent bin: External stimuli response > light > red/far red light
